A KEGG organism pathway
Organism: Nitrosomonas ureae (Prokaryotes > Bacteria > Betaproteobacteria > Nitrosomonas)
Projected from a reference pathway through KEGG orthologs, so not all of it need apply to this organism.

[Reactions]
Palmitoyl-CoA => Hexadecanoic acid. Palmitoyl-CoA + H2O <=> CoA + Hexadecanoic acid (R01274, EC 3.1.2.2, 3.1.2.-). Catalysed by acyl-CoA thioesterase I: ATY38_08345; acyl-CoA thioesterase: ATY38_02280.
Stearoyl-CoA => Oleoyl-CoA. Stearoyl-CoA + 2 Ferrocytochrome b5 + Oxygen + 2 H+ <=> Oleoyl-CoA + 2 Ferricytochrome b5 + 2 H2O (R02222, EC 1.14.19.1). Catalysed by stearoyl-CoA desaturase (Delta-9 desaturase): ATY38_10235, ATY38_13500.
Palmitoyl-CoA => Palmitoleoyl-CoA. Palmitoyl-CoA + 2 Ferrocytochrome b5 + Oxygen + 2 H+ <=> Palmitoleoyl-CoA + 2 Ferricytochrome b5 + 2 H2O (R12173, EC 1.14.19.1). Catalysed by stearoyl-CoA desaturase (Delta-9 desaturase): ATY38_10235, ATY38_13500.

This pathway is Biosynthesis of unsaturated fatty acids - Nitrosomonas ureae.
KEGG pathway nur01040
Class: Metabolism > Lipid metabolism
